TRNA-queuosine biosynthesis in [Clostridium] aminophilum

Class: tRNA modification. Proteins placed by automatic annotation (unreviewed entries).

Member: tRNA-guanosine(34) preQ1 transglycosylase (EC 2.4.2.29). Genes: tgt (SAMN04487771_104119, A0A1I0H0F1)
  7-aminomethyl-7-carbaguanine + guanosine(34) in tRNA = 7-aminomethyl-7-carbaguanosine(34) in tRNA + guanine [RHEA:24104]
Member: S-adenosylmethionine:tRNA ribosyltransferase-isomerase (EC 2.4.99.17). Genes: queA (SAMN04487771_10974, A0A1I6KDT2)
  7-aminomethyl-7-carbaguanosine(34) in tRNA + S-adenosyl-L-methionine = epoxyqueuosine(34) in tRNA + adenine + L-methionine + 2 H(+) [RHEA:32155]
Member: epoxyqueuosine reductase (EC 1.17.99.6). Genes: queH (SAMN04487771_102336, A0A1I0F5I5)
  epoxyqueuosine(34) in tRNA + AH2 = queuosine(34) in tRNA + A + H2O [RHEA:32159]
